Organism: Carpinus fangiana
Source: MapMan bin assignment (PLAZA 5.0)

Genes assigned to this bin (2):
- Cfa017067
- Cfa018514

MapMan bin: RNA processing > pre-mRNA splicing > U2-type-intron-specific major spliceosome > U2 small nuclear ribonucleoprotein particle (snRNP) > splicing factor 3B complex > component SF3B4
Identifier: 16.2.1.2.4.4
Parent bin: RNA processing > pre-mRNA splicing > U2-type-intron-specific major spliceosome > U2 small nuclear ribonucleoprotein particle (snRNP) > splicing factor 3B complex
